Organism: Mycobacterium sinensis. Proteins placed by automatic annotation (unreviewed entries).

Sub-pathway: L-valine from pyruvate
Step 1 of 4: acetolactate synthase (EC 2.2.1.6). Genes: ilvG (JDM601_0734, F5YRV2), ilvH (JDM601_2721, F5YYG8), ilvB1 (JDM601_2722, F5YYG9), ilvX (JDM601_1629, F5Z025)
  2 pyruvate + H(+) = (2S)-2-acetolactate + CO2 [RHEA:25249]
Step 2 of 4: ketol-acid reductoisomerase (NADP(+)) (EC 1.1.1.86); ketol-acid reductoisomerase [NAD(P)(+)] (EC 1.1.1.383). Genes: ilvC (JDM601_2720, F5YYG7)
  (2R)-2,3-dihydroxy-3-methylbutanoate + NADP(+) = (2S)-2-acetolactate + NADPH + H(+) [RHEA:22068]
  (2R,3R)-2,3-dihydroxy-3-methylpentanoate + NADP(+) = (S)-2-ethyl-2-hydroxy-3-oxobutanoate + NADPH + H(+) [RHEA:13493]
Step 3 of 4: dihydroxy-acid dehydratase (EC 4.2.1.9). Genes: ilvD (JDM601_0156, F5YX69)
  (2R)-2,3-dihydroxy-3-methylbutanoate = 3-methyl-2-oxobutanoate + H2O [RHEA:24809]
  (2R,3R)-2,3-dihydroxy-3-methylpentanoate = (S)-3-methyl-2-oxopentanoate + H2O [RHEA:27694]
Step 4 of 4: branched-chain-amino-acid transaminase (EC 2.6.1.42). Genes: ilvE (JDM601_1693, F5Z0X8)
  L-leucine + 2-oxoglutarate = 4-methyl-2-oxopentanoate + L-glutamate [RHEA:18321]
  L-valine + 2-oxoglutarate = 3-methyl-2-oxobutanoate + L-glutamate [RHEA:24813]
  L-isoleucine + 2-oxoglutarate = (S)-3-methyl-2-oxopentanoate + L-glutamate [RHEA:24801]

Pathway: L-valine biosynthesis (amino-acid biosynthesis) in Mycobacterium sinensis.
